Pantothenate and CoA biosynthesis in Saccharomyces cerevisiae S288C
Subsystem of ecModel (Yeast-Species-GEMs, ec_Saccharomyces_cerevisiae_GEM), a genome-scale metabolic model of Saccharomyces cerevisiae S288C. It holds 66 reactions and 22 genes.

1. 2-aceto-2-hydroxybutanoate synthase (arm)
   2-oxobutanoate + H+ + pyruvate -> pmet_r_0016  (mitochondrion)
   Genes: (ILV6 [YCL009C] and ILV2 [YMR108W]) or ILV2 [YMR108W]

2. 2-aceto-2-hydroxybutanoate synthase (No1)
   pmet_r_0016 [mitochondrion] + 1.7253e-05 prot_P07342 [cytoplasm] + 1.7253e-05 prot_P25605 [cytoplasm] -> (S)-2-acetyl-2-hydroxybutanoate [mitochondrion] + carbon dioxide [mitochondrion]
   Genes: ILV6 [YCL009C] and ILV2 [YMR108W]

3. ketol-acid reductoisomerase (2-aceto-2-hydroxybutanoate) (No1)
   (S)-2-acetyl-2-hydroxybutanoate [mitochondrion] + H+ [mitochondrion] + NADPH [mitochondrion] + 0.00039683 prot_P06168 [cytoplasm] -> (2R,3R)-2,3-dihydroxy-3-methylpentanoate [mitochondrion] + NADP(+) [mitochondrion]
   Genes: ILV5 [YLR355C]

4. dihydroxy-acid dehydratase (2,3-dihydroxy-3-methylpentanoate) (No1)
   (2R,3R)-2,3-dihydroxy-3-methylpentanoate [mitochondrion] + 1.1111e-05 prot_P39522 [cytoplasm] -> (S)-3-methyl-2-oxopentanoate [mitochondrion] + H2O [mitochondrion]
   Genes: ILV3 [YJR016C]

5. isoleucine transaminase (reversible) (arm)
   (S)-3-methyl-2-oxopentanoate + L-glutamate -> pmet_r_0664_REV  (mitochondrion)
   Genes: BAT1 [YHR208W] or BAT2 [YJR148W]

6. isoleucine transaminase (reversible) (No1)
   2.584e-07 prot_P38891 [cytoplasm] + pmet_r_0664_REV [mitochondrion] -> 2-oxoglutarate [mitochondrion] + L-isoleucine [mitochondrion]
   Genes: BAT1 [YHR208W]

7. isoleucine transaminase (arm)
   2-oxoglutarate + L-isoleucine -> pmet_r_0664  (mitochondrion)
   Genes: BAT1 [YHR208W] or BAT2 [YJR148W]

8. isoleucine transaminase (No1)
   2.584e-07 prot_P38891 [cytoplasm] + pmet_r_0664 [mitochondrion] -> (S)-3-methyl-2-oxopentanoate [mitochondrion] + L-glutamate [mitochondrion]
   Genes: BAT1 [YHR208W]

9. leucine transaminase (reversible) (arm)
   4-methyl-2-oxopentanoate + L-glutamate -> pmet_r_0700_REV  (mitochondrion)
   Genes: BAT1 [YHR208W] or BAT2 [YJR148W]

10. leucine transaminase (reversible) (No1)
   2.584e-07 prot_P38891 [cytoplasm] + pmet_r_0700_REV [mitochondrion] -> 2-oxoglutarate [mitochondrion] + L-leucine [mitochondrion]
   Genes: BAT1 [YHR208W]

11. leucine transaminase (arm)
   2-oxoglutarate + L-leucine -> pmet_r_0700  (mitochondrion)
   Genes: BAT1 [YHR208W] or BAT2 [YJR148W]

12. leucine transaminase (No1)
   3.0933e-07 prot_P38891 [cytoplasm] + pmet_r_0700 [mitochondrion] -> 4-methyl-2-oxopentanoate [mitochondrion] + L-glutamate [mitochondrion]
   Genes: BAT1 [YHR208W]

13. valine transaminase, mitochondiral (reversible) (arm)
   3-methyl-2-oxobutanoate + L-glutamate -> pmet_r_1088_REV  (mitochondrion)
   Genes: BAT1 [YHR208W] or BAT2 [YJR148W]

14. valine transaminase, mitochondiral (reversible) (No1)
   2.584e-07 prot_P38891 [cytoplasm] + pmet_r_1088_REV [mitochondrion] -> 2-oxoglutarate [mitochondrion] + L-valine [mitochondrion]
   Genes: BAT1 [YHR208W]

15. valine transaminase, mitochondiral (arm)
   2-oxoglutarate + L-valine -> pmet_r_1088  (mitochondrion)
   Genes: BAT1 [YHR208W] or BAT2 [YJR148W]

16. valine transaminase, mitochondiral (No1)
   2.2474e-07 prot_P38891 [cytoplasm] + pmet_r_1088 [mitochondrion] -> 3-methyl-2-oxobutanoate [mitochondrion] + L-glutamate [mitochondrion]
   Genes: BAT1 [YHR208W]

17. 3-methyl-2-oxobutanoate hydroxymethyltransferase (No1)
   3-methyl-2-oxobutanoate [mitochondrion] + 5,10-methylenetetrahydrofolate [mitochondrion] + H2O [mitochondrion] + 0.004902 prot_P38122 [cytoplasm] -> 2-dehydropantoate [mitochondrion] + THF [mitochondrion]
   Genes: ECM31 [YBR176W]

18. valine transaminase, mitochondiral (No2)
   2.2474e-07 prot_P47176 [cytoplasm] + pmet_r_1088 [mitochondrion] -> 3-methyl-2-oxobutanoate [mitochondrion] + L-glutamate [mitochondrion]
   Genes: BAT2 [YJR148W]

19. valine transaminase, mitochondiral (reversible) (No2)
   2.584e-07 prot_P47176 [cytoplasm] + pmet_r_1088_REV [mitochondrion] -> 2-oxoglutarate [mitochondrion] + L-valine [mitochondrion]
   Genes: BAT2 [YJR148W]

20. leucine transaminase (No2)
   3.0933e-07 prot_P47176 [cytoplasm] + pmet_r_0700 [mitochondrion] -> 4-methyl-2-oxopentanoate [mitochondrion] + L-glutamate [mitochondrion]
   Genes: BAT2 [YJR148W]

21. leucine transaminase (reversible) (No2)
   2.584e-07 prot_P47176 [cytoplasm] + pmet_r_0700_REV [mitochondrion] -> 2-oxoglutarate [mitochondrion] + L-leucine [mitochondrion]
   Genes: BAT2 [YJR148W]

22. isoleucine transaminase (No2)
   2.584e-07 prot_P47176 [cytoplasm] + pmet_r_0664 [mitochondrion] -> (S)-3-methyl-2-oxopentanoate [mitochondrion] + L-glutamate [mitochondrion]
   Genes: BAT2 [YJR148W]

23. isoleucine transaminase (reversible) (No2)
   2.584e-07 prot_P47176 [cytoplasm] + pmet_r_0664_REV [mitochondrion] -> 2-oxoglutarate [mitochondrion] + L-isoleucine [mitochondrion]
   Genes: BAT2 [YJR148W]

24. 2-aceto-2-hydroxybutanoate synthase (No2)
   pmet_r_0016 [mitochondrion] + 1.7253e-05 prot_P07342 [cytoplasm] -> (S)-2-acetyl-2-hydroxybutanoate [mitochondrion] + carbon dioxide [mitochondrion]
   Genes: ILV2 [YMR108W]

25. 2-dehydropantoate 2-reductase (No1)
   2-dehydropantoate + H+ + NADPH + 1.2025e-05 prot_P38787 -> (R)-pantoate + NADP(+)  (cytoplasm)
   Genes: PAN5 [YHR063C]

26. pantothenate synthase (arm)
   (R)-pantoate + ATP + beta-alanine -> pmet_r_0843  (cytoplasm)
   Genes: PRP22 [YER013W] or PRP43 [YGL120C] or PAN6 [YIL145C] or PRP16 [YKR086W] or PRP2 [YNR011C]

27. pantothenate synthase (No1)
   pmet_r_0843 + 1.2513e-05 prot_P24384 -> (R)-pantothenate + AMP + diphosphate + H+  (cytoplasm)
   Genes: PRP22 [YER013W]

28. pantothenate kinase (No1)
   (R)-pantothenate + ATP + 0.00013103 prot_Q04430 -> (R)-4'-phosphopantothenic acid + ADP + H+  (cytoplasm)
   Genes: CAB1 [YDR531W]

29. phosphopantothenate-cysteine ligase (No1)
   (R)-4'-phosphopantothenic acid + CTP + L-cysteine + 0.00052411 prot_P40506 -> CMP + diphosphate + H+ + N-[(R)-4-phosphonopantothenoyl]-L-cysteine  (cytoplasm)
   Genes: CAB2 [YIL083C]

30. phosphopantothenoylcysteine decarboxylase, EC 4.1.1.36
   H+ + N-[(R)-4-phosphonopantothenoyl]-L-cysteine -> carbon dioxide + pantetheine 4'-phosphate  (cytoplasm)
   Genes: (CAB3 [YKL088W] and SIS2 [YKR072C]) or (CAB3 [YKL088W] and VHS3 [YOR054C]) or CAB3 [YKL088W]

31. pantetheine-phosphate adenylyltransferase (No1)
   ATP + H+ + pantetheine 4'-phosphate + 1.856e-05 prot_P53332 -> 3'-dephospho-CoA + diphosphate  (cytoplasm)
   Genes: CAB4 [YGR277C]

32. pantothenate synthase (No2)
   pmet_r_0843 + 1.2513e-05 prot_P53131 -> (R)-pantothenate + AMP + diphosphate + H+  (cytoplasm)
   Genes: PRP43 [YGL120C]

33. pantothenate synthase (No3)
   pmet_r_0843 + 0.0017361 prot_P40459 -> (R)-pantothenate + AMP + diphosphate + H+  (cytoplasm)
   Genes: PAN6 [YIL145C]

34. pantothenate synthase (No4)
   pmet_r_0843 + 1.2513e-05 prot_P15938 -> (R)-pantothenate + AMP + diphosphate + H+  (cytoplasm)
   Genes: PRP16 [YKR086W]

35. pantothenate synthase (No5)
   pmet_r_0843 + 1.2513e-05 prot_P20095 -> (R)-pantothenate + AMP + diphosphate + H+  (cytoplasm)
   Genes: PRP2 [YNR011C]

36. 2-oxo-4-methyl-3-carboxypentanoate decarboxylation (arm)
   (2S)-2-isopropyl-3-oxosuccinate + H+ -> pmet_r_0029  (cytoplasm)
   Genes: BAT1 [YHR208W] or BAT2 [YJR148W]

37. 2-oxo-4-methyl-3-carboxypentanoate decarboxylation (No1)
   2.2474e-07 prot_P38891 + pmet_r_0029 -> 4-methyl-2-oxopentanoate + carbon dioxide  (cytoplasm)
   Genes: BAT1 [YHR208W]

38. leucine transaminase (reversible) (arm)
   4-methyl-2-oxopentanoate + L-glutamate -> pmet_r_0699_REV  (cytoplasm)
   Genes: BAT1 [YHR208W] or BAT2 [YJR148W]

39. leucine transaminase (reversible) (No1)
   2.584e-07 prot_P38891 + pmet_r_0699_REV -> 2-oxoglutarate + L-leucine  (cytoplasm)
   Genes: BAT1 [YHR208W]

40. isoleucine transaminase (arm)
   2-oxoglutarate + L-isoleucine -> pmet_r_0663  (cytoplasm)
   Genes: BAT1 [YHR208W] or BAT2 [YJR148W]

41. isoleucine transaminase (No1)
   2.584e-07 prot_P38891 + pmet_r_0663 -> (S)-3-methyl-2-oxopentanoate + L-glutamate  (cytoplasm)
   Genes: BAT1 [YHR208W]

42. isoleucine transaminase (reversible) (arm)
   (S)-3-methyl-2-oxopentanoate + L-glutamate -> pmet_r_0663_REV  (cytoplasm)
   Genes: BAT1 [YHR208W] or BAT2 [YJR148W]

43. isoleucine transaminase (reversible) (No1)
   2.584e-07 prot_P38891 + pmet_r_0663_REV -> 2-oxoglutarate + L-isoleucine  (cytoplasm)
   Genes: BAT1 [YHR208W]

44. leucine transaminase (arm)
   2-oxoglutarate + L-leucine -> pmet_r_0699  (cytoplasm)
   Genes: BAT1 [YHR208W] or BAT2 [YJR148W]

45. leucine transaminase (No1)
   3.0933e-07 prot_P38891 + pmet_r_0699 -> 4-methyl-2-oxopentanoate + L-glutamate  (cytoplasm)
   Genes: BAT1 [YHR208W]

46. valine transaminase (reversible) (arm)
   3-methyl-2-oxobutanoate + L-glutamate -> pmet_r_1087_REV  (cytoplasm)
   Genes: BAT1 [YHR208W] or BAT2 [YJR148W]

47. valine transaminase (reversible) (No1)
   2.584e-07 prot_P38891 + pmet_r_1087_REV -> 2-oxoglutarate + L-valine  (cytoplasm)
   Genes: BAT1 [YHR208W]

48. valine transaminase (arm)
   2-oxoglutarate + L-valine -> pmet_r_1087  (cytoplasm)
   Genes: BAT1 [YHR208W] or BAT2 [YJR148W]

49. valine transaminase (No1)
   2.2474e-07 prot_P38891 + pmet_r_1087 -> 3-methyl-2-oxobutanoate + L-glutamate  (cytoplasm)
   Genes: BAT1 [YHR208W]

50. valine transaminase (No2)
   2.2474e-07 prot_P47176 + pmet_r_1087 -> 3-methyl-2-oxobutanoate + L-glutamate  (cytoplasm)
   Genes: BAT2 [YJR148W]

51. valine transaminase (reversible) (No2)
   2.584e-07 prot_P47176 + pmet_r_1087_REV -> 2-oxoglutarate + L-valine  (cytoplasm)
   Genes: BAT2 [YJR148W]

52. leucine transaminase (No2)
   3.0933e-07 prot_P47176 + pmet_r_0699 -> 4-methyl-2-oxopentanoate + L-glutamate  (cytoplasm)
   Genes: BAT2 [YJR148W]

53. isoleucine transaminase (reversible) (No2)
   2.584e-07 prot_P47176 + pmet_r_0663_REV -> 2-oxoglutarate + L-isoleucine  (cytoplasm)
   Genes: BAT2 [YJR148W]

54. isoleucine transaminase (No2)
   2.584e-07 prot_P47176 + pmet_r_0663 -> (S)-3-methyl-2-oxopentanoate + L-glutamate  (cytoplasm)
   Genes: BAT2 [YJR148W]

55. leucine transaminase (reversible) (No2)
   2.584e-07 prot_P47176 + pmet_r_0699_REV -> 2-oxoglutarate + L-leucine  (cytoplasm)
   Genes: BAT2 [YJR148W]

56. 2-oxo-4-methyl-3-carboxypentanoate decarboxylation (No2)
   2.2474e-07 prot_P47176 + pmet_r_0029 -> 4-methyl-2-oxopentanoate + carbon dioxide  (cytoplasm)
   Genes: BAT2 [YJR148W]

57. 2-oxo-4-methyl-3-carboxypentanoate decarboxylation (arm)
   (2S)-2-isopropyl-3-oxosuccinate + H+ -> pmet_r_0030  (mitochondrion)
   Genes: BAT1 [YHR208W] or BAT2 [YJR148W]

58. 2-oxo-4-methyl-3-carboxypentanoate decarboxylation (No1)
   2.2474e-07 prot_P38891 [cytoplasm] + pmet_r_0030 [mitochondrion] -> 4-methyl-2-oxopentanoate [mitochondrion] + carbon dioxide [mitochondrion]
   Genes: BAT1 [YHR208W]

59. 2-oxo-4-methyl-3-carboxypentanoate decarboxylation (No2)
   2.2474e-07 prot_P47176 [cytoplasm] + pmet_r_0030 [mitochondrion] -> 4-methyl-2-oxopentanoate [mitochondrion] + carbon dioxide [mitochondrion]
   Genes: BAT2 [YJR148W]

60. acetolactate synthase (arm)
   H+ + 2 pyruvate -> pmet_r_0097  (mitochondrion)
   Genes: (ILV6 [YCL009C] and ILV2 [YMR108W]) or ILV2 [YMR108W]

61. acetolactate synthase (No1)
   3.4507e-05 prot_P07342 [cytoplasm] + 3.4507e-05 prot_P25605 [cytoplasm] + pmet_r_0097 [mitochondrion] -> 2-acetyllactic acid [mitochondrion] + carbon dioxide [mitochondrion]
   Genes: ILV6 [YCL009C] and ILV2 [YMR108W]

62. acetohydroxy acid isomeroreductase (No1)
   2-acetyllactic acid [mitochondrion] + H+ [mitochondrion] + NADPH [mitochondrion] + 0.00039683 prot_P06168 [cytoplasm] -> (R)-2,3-dihydroxy-3-methylbutanoate [mitochondrion] + NADP(+) [mitochondrion]
   Genes: ILV5 [YLR355C]

63. dihydroxy-acid dehydratase (2,3-dihydroxy-3-methylbutanoate) (No1)
   (R)-2,3-dihydroxy-3-methylbutanoate [mitochondrion] + 1.1111e-05 prot_P39522 [cytoplasm] -> 3-methyl-2-oxobutanoate [mitochondrion] + H2O [mitochondrion]
   Genes: ILV3 [YJR016C]

64. acetolactate synthase (No2)
   3.4507e-05 prot_P07342 [cytoplasm] + pmet_r_0097 [mitochondrion] -> 2-acetyllactic acid [mitochondrion] + carbon dioxide [mitochondrion]
   Genes: ILV2 [YMR108W]

65. dephospho-CoA kinase (No1)
   3'-dephospho-CoA [mitochondrion] + ATP [mitochondrion] + 3.8381e-05 prot_Q03941 [cytoplasm] -> ADP [mitochondrion] + coenzyme A [mitochondrion] + H+ [mitochondrion]
   Genes: CAB5 [YDR196C]

66. L-aminoadipate-semialdehyde dehydrogenase (NADPH) (No1)
   ATP + H+ + L-2-aminoadipate + NADPH + 6.6613e-06 prot_P07702 + 6.6613e-06 prot_P50113 -> AMP + diphosphate + L-allysine + NADP(+)  (cytoplasm)
   Genes: LYS2 [YBR115C] and LYS5 [YGL154C]

Genes: CAB3, SIS2, VHS3, ILV6, ILV2, PAN5, BAT1, BAT2, ECM31, ILV5, CAB5, ILV3, LYS2, LYS5, CAB4, CAB1, PRP22, PRP43, PAN6, PRP16, PRP2, CAB2